Organism: Pediococcus pentosaceus ATCC 25745. Proteins placed by automatic annotation (unreviewed entries).

Sub-pathway: (S)-tetrahydrodipicolinate from L-aspartate
Step 1 of 4: aspartate kinase (EC 2.7.2.4). Genes: PEPE_0137 (Q03HS8)
  L-aspartate + ATP = 4-phospho-L-aspartate + ADP [RHEA:23776]
Step 2 of 4: aspartate-semialdehyde dehydrogenase (EC 1.2.1.11). Genes: asd (PEPE_0130, Q03HT5)
  L-aspartate 4-semialdehyde + phosphate + NADP(+) = 4-phospho-L-aspartate + NADPH + H(+) [RHEA:24284]
Step 4 of 4: 4-hydroxy-tetrahydrodipicolinate reductase (EC 1.17.1.8). Genes: dapB (PEPE_0132, Q03HT3)
  (S)-2,3,4,5-tetrahydrodipicolinate + NAD(+) + H2O = (2S,4S)-4-hydroxy-2,3,4,5-tetrahydrodipicolinate + NADH + H(+) [RHEA:35323]
  (S)-2,3,4,5-tetrahydrodipicolinate + NADP(+) + H2O = (2S,4S)-4-hydroxy-2,3,4,5-tetrahydrodipicolinate + NADPH + H(+) [RHEA:35331]

Sub-pathway: LL-2,6-diaminopimelate from (S)-tetrahydrodipicolinate (succinylase route)
Step 3 of 3: succinyl-diaminopimelate desuccinylase (EC 3.5.1.18). Genes: PEPE_0111 (Q03HV4)
  N-succinyl-(2S,6S)-2,6-diaminopimelate + H2O = (2S,6S)-2,6-diaminopimelate + succinate [RHEA:22608]

Sub-pathway: DL-2,6-diaminopimelate from LL-2,6-diaminopimelate
Step 1 of 1: diaminopimelate epimerase (EC 5.1.1.7). Genes: dapF (PEPE_0138, Q03HS7)
  (2S,6S)-2,6-diaminopimelate = meso-2,6-diaminopimelate [RHEA:15393]

Sub-pathway: L-lysine from DL-2,6-diaminopimelate
Step 1 of 1: diaminopimelate decarboxylase (EC 4.1.1.20). Genes: lysA (PEPE_0136, Q03HS9)
  meso-2,6-diaminopimelate + H(+) = L-lysine + CO2 [RHEA:15101]

Pathway: L-lysine biosynthesis via DAP pathway (amino-acid biosynthesis) in Pediococcus pentosaceus ATCC 25745.
